Cell cycle organisation > cell cycle control > cyclin-dependent regulation > cyclin activities
Oryza alta, MapMan bin assignment (PLAZA 5.0)

Identifier: 13.1.1.1
Parent bin: Cell cycle organisation > cell cycle control > cyclin-dependent regulation
Child terms with annotated genes: Cell cycle organisation > cell cycle control > cyclin-dependent regulation > cyclin activities > cyclin (CYCA) (8); Cell cycle organisation > cell cycle control > cyclin-dependent regulation > cyclin activities > cyclin (CYL1) (2); Cell cycle organisation > cell cycle control > cyclin-dependent regulation > cyclin activities > cyclin (SDS) (2); Cell cycle organisation > cell cycle control > cyclin-dependent regulation > cyclin activities > cyclin (CYCB) (9); Cell cycle organisation > cell cycle control > cyclin-dependent regulation > cyclin activities > cyclin (CYCC) (2); Cell cycle organisation > cell cycle control > cyclin-dependent regulation > cyclin activities > cyclin (CYCD) (30); Cell cycle organisation > cell cycle control > cyclin-dependent regulation > cyclin activities > cyclin (CYCH) (2); Cell cycle organisation > cell cycle control > cyclin-dependent regulation > cyclin activities > cyclin (CYCJ) (2); Cell cycle organisation > cell cycle control > cyclin-dependent regulation > cyclin activities > cyclin (CYCP) (16); Cell cycle organisation > cell cycle control > cyclin-dependent regulation > cyclin activities > cyclin (CYCL) (2); Cell cycle organisation > cell cycle control > cyclin-dependent regulation > cyclin activities > cyclin (CYCT) (7)

Cell cycle organisation > cell cycle control > cyclin-dependent regulation > cyclin activities > cyclin (CYCA) (8):
- GWHGAZTO015174
- GWHGAZTO015621
- GWHGAZTO025420
- GWHGAZTO033449
- GWHGAZTO040456
- GWHGAZTO067022
- GWHGAZTO067476
- GWHGAZTO075409

Cell cycle organisation > cell cycle control > cyclin-dependent regulation > cyclin activities > cyclin (CYL1) (2):
- GWHGAZTO021715
- GWHGAZTO000061

Cell cycle organisation > cell cycle control > cyclin-dependent regulation > cyclin activities > cyclin (SDS) (2):
GWHGAZTO001273, GWHGAZTO022865

Cell cycle organisation > cell cycle control > cyclin-dependent regulation > cyclin activities > cyclin (CYCB) (9):
GWHGAZTO005557, GWHGAZTO035524, GWHGAZTO040075, GWHGAZTO054493, GWHGAZTO057893, GWHGAZTO073300, GWHGAZTO080586, GWHGAZTO084435, GWHGAZTO089314

Cell cycle organisation > cell cycle control > cyclin-dependent regulation > cyclin activities > cyclin (CYCC) (2):
GWHGAZTO052181 GWHGAZTO098595

Cell cycle organisation > cell cycle control > cyclin-dependent regulation > cyclin activities > cyclin (CYCD) (30):
GWHGAZTO048527, GWHGAZTO074515, GWHGAZTO096503, GWHGAZTO086386, GWHGAZTO072520, GWHGAZTO025495, GWHGAZTO037729, GWHGAZTO020909, GWHGAZTO024413, GWHGAZTO013231, GWHGAZTO092592, GWHGAZTO095640, GWHGAZTO045083, GWHGAZTO051834, GWHGAZTO049910, GWHGAZTO044513, GWHGAZTO065226, GWHGAZTO067513, GWHGAZTO022662, GWHGAZTO098243, GWHGAZTO051143, GWHGAZTO013232, GWHGAZTO075463, GWHGAZTO049004, GWHGAZTO095104,
GWHGAZTO001043, GWHGAZTO015647, GWHGAZTO095105, GWHGAZTO086571, GWHGAZTO097607

Cell cycle organisation > cell cycle control > cyclin-dependent regulation > cyclin activities > cyclin (CYCH) (2):
GWHGAZTO076473, GWHGAZTO026581

Cell cycle organisation > cell cycle control > cyclin-dependent regulation > cyclin activities > cyclin (CYCJ) (2):
GWHGAZTO001412, GWHGAZTO022997

Cell cycle organisation > cell cycle control > cyclin-dependent regulation > cyclin activities > cyclin (CYCP) (16):
GWHGAZTO068139, GWHGAZTO034697, GWHGAZTO045608, GWHGAZTO083601, GWHGAZTO071480, GWHGAZTO068102, GWHGAZTO080389, GWHGAZTO030733, GWHGAZTO080469, GWHGAZTO030804, GWHGAZTO068101, GWHGAZTO016372, GWHGAZTO019819, GWHGAZTO009846, GWHGAZTO031597, GWHGAZTO062111

Cell cycle organisation > cell cycle control > cyclin-dependent regulation > cyclin activities > cyclin (CYCL) (2):
- GWHGAZTO002709
- GWHGAZTO055130

Cell cycle organisation > cell cycle control > cyclin-dependent regulation > cyclin activities > cyclin (CYCT) (7):
GWHGAZTO018231, GWHGAZTO066890, GWHGAZTO015059, GWHGAZTO062720, GWHGAZTO068199, GWHGAZTO069757, GWHGAZTO016437
